OBART02G29600 targets (part 1 of 4)
Oryza barthii, PlantRegMap

Method: promoter scan with the factor's binding motif, no further support

Genes with the motif in their promoter (7378):
OBART09G06780, OBART05G19730, OBART08G09190, OBART02G25910, OBART07G26740, OBART01G28430, OBART10G19450, OBART12G01860, OBART03G37660, OBART08G11650, OBART06G03130, OBART11G17530, OBART09G10220, OBART12G03120, OBART05G27030, OBART02G36320, OBART11G04460, OBART12G09610, OBART01G00530, OBART09G03840, OBART08G19170, OBART08G11850, OBART05G09240, OBART01G12390, OBART08G20580,
OBART02G12980, OBART09G12320, EPlOBAG00000001362, OBART12G16110, OBART03G38020, OBART01G23480, OBART05G02100, EPlOBAG00000002590, OBART06G13340, OBART11G00510, OBART01G02870, OBART10G18120, OBART07G22390, OBART01G30900, OBART08G10130, OBART02G30090, OBART09G14720, OBART12G05570, OBART02G03190, OBART06G24610, OBART07G22340, OBART05G01570, OBART06G13350, OBART10G02300, OBART08G00020,
OBART02G37360, OBART03G09190, OBART01G21980, OBART05G17240, OBART05G18730, OBART04G06610, OBART01G38960, OBART10G16390, OBART09G08220, OBART03G20290, OBART05G01650, OBART11G19840, OBART06G21690, OBART02G23210, OBART09G15570, OBART04G29810, OBART04G04790, OBART11G07700, OBART03G32570, OBART09G14640, OBART02G00870, OBART09G12360, OBART01G16110, OBART01G43350, OBART02G32220,
OBART06G21000, OBART04G24100, OBART11G12680, OBART06G19810, OBART03G13510, OBART09G18440, OBART11G20880, EPlOBAG00000001521, OBART12G20140, OBART05G03810, OBART05G28020, OBART03G28060, OBART03G31220, OBART04G22570, OBART03G21330, OBART02G25360, OBART10G02060, OBART11G14370, OBART03G32020, OBART02G22090, OBART10G18010, OBART05G12690, OBART01G14730, OBART01G39710, OBART01G06310,
OBART04G23200, OBART02G08690, OBART11G05330, OBART01G18530, OBART08G01120, OBART10G01800, OBART06G08750, OBART12G10840, OBART04G13390, OBART03G13940, OBART03G33820, OBART02G03940, OBART07G22300, OBART02G10250, OBART05G21710, OBART01G28600, OBART07G01490, OBART06G02200, EPlOBAG00000000977, OBART06G02780, EPlOBAG00000002451, OBART12G00090, OBART01G36760, OBART12G04290, OBART05G10920,
OBART04G06430, OBART06G14340, OBART06G17560, OBART08G04700, OBART02G37830, OBART05G00540, OBART12G17750, OBART03G26590, OBART09G13750, OBART03G01850, OBART08G17220, OBART12G11520, OBART03G38050, OBART03G17390, OBART10G01560, OBART07G22940, OBART11G21350, EPlOBAG00000002724, OBART08G22360, OBART05G14770, OBART01G04600, OBART04G03320, OBART05G10620, OBART10G15700, OBART12G11300,
OBART02G16390, OBART11G02450, OBART06G04740, OBART09G17850, OBART03G37100, OBART03G39890, OBART09G01620, OBART08G23000, OBART02G00950, EPlOBAG00000002366, EPlOBAG00000000728, OBART02G27220, EPlOBAG00000002669, OBART09G10430, OBART01G26130, OBART01G39830, OBART03G27600, OBART08G11260, OBART03G10050, OBART07G20710, EPlOBAG00000001409, OBART07G02260, OBART07G14760, EPlOBAG00000000363, OBART04G08840,
OBART01G17960, OBART08G19830, OBART05G00130, OBART02G08210, OBART12G04600, OBART06G26310, OBART02G10330, OBART01G45700, OBART11G12920, OBART12G16580, OBART06G10460, OBART08G05870, OBART08G04140, OBART02G34830, EPlOBAG00000002599, OBART11G04250, OBART03G06160, OBART07G12130, OBART08G11070, OBART03G25260, OBART06G09710, OBART12G08580, OBART02G08350, OBART11G00180, OBART12G01310,
OBART03G10880, OBART03G17050, OBART02G21080, OBART02G36690, OBART03G40350, OBART11G14530, OBART01G06550, OBART04G13330, OBART12G06030, OBART02G19540, OBART07G17250, OBART01G40270, OBART02G30720, OBART01G10380, OBART07G24770, OBART02G26410, OBART01G18540, OBART10G17520, OBART08G03810, OBART06G28220, OBART05G23550, OBART12G09160, OBART12G05720, OBART10G14690, EPlOBAG00000002301,
OBART07G17210, OBART04G06450, OBART06G02900, OBART11G23200, OBART07G18520, OBART04G24640, OBART02G11930, OBART06G01180, OBART04G05040, EPlOBAG00000002753, OBART11G02200, OBART01G21280, OBART07G02560, OBART05G23140, OBART06G05050, OBART03G00510, OBART10G06220, OBART09G11240, OBART06G00620, OBART05G09630, OBART02G27920, OBART03G13180, OBART01G14020, OBART03G23830, OBART08G04390,
OBART05G10570, OBART02G09480, OBART12G14040, OBART12G04380, OBART06G08570, OBART04G00580, OBART07G05140, OBART02G30160, OBART03G24650, OBART06G21090, OBART09G03120, OBART12G03290, OBART12G12450, OBART01G28940, OBART04G20410, OBART07G26580, OBART02G28210, OBART01G37970, OBART08G23170, OBART02G12320, EPlOBAG00000002515, OBART05G05830, OBART04G04870, OBART09G01710, OBART11G17960,
OBART06G03160, OBART01G16150, OBART06G26740, OBART04G19520, OBART09G12410, EPlOBAG00000002787, OBART06G06250, OBART01G34730, OBART11G04100, OBART08G14740, OBART10G04090, OBART08G22410, OBART07G17060, OBART02G10890, OBART03G21060, OBART10G06430, OBART06G11820, OBART06G11720, OBART10G15090, OBART08G04490, EPlOBAG00000000073, OBART02G07380, OBART04G22700, OBART04G00450, OBART01G14180,
OBART01G24370, OBART12G17890, OBART12G13410, OBART04G12710, OBART06G19030, OBART04G22580, OBART02G15710, OBART03G20590, OBART11G01670, EPlOBAG00000000072, OBART01G21060, OBART07G00040, OBART06G27780, OBART03G32350, OBART05G04600, OBART02G17140, OBART12G16770, OBART05G23100, OBART07G17380, OBART03G31980, OBART10G08470, OBART08G20130, OBART03G22660, OBART07G14200, OBART11G03750,
OBART02G19800, OBART02G27500, OBART02G05510, OBART08G17390, OBART03G25210, OBART02G14730, OBART02G22890, OBART11G15730, OBART08G16520, OBART07G17600, OBART02G01820, OBART10G03760, OBART08G00080, OBART03G29250, OBART02G21810, OBART02G17640, OBART05G14650, OBART07G20660, OBART09G18350, OBART09G00580, OBART08G23080, OBART03G00680, OBART02G00110, OBART01G07160, OBART05G28010,
OBART03G38080, OBART08G23200, OBART11G17100, EPlOBAG00000000659, OBART08G10420, OBART04G18610, OBART03G06550, OBART03G17000, OBART07G19140, OBART03G17590, OBART09G07290, OBART03G14600, OBART09G00370, OBART04G28730, OBART11G15000, OBART08G14190, OBART03G15510, EPlOBAG00000001993, OBART04G07400, OBART01G35710, EPlOBAG00000001880, OBART11G00050, OBART02G24570, OBART11G15370, OBART04G22620,
OBART12G20200, OBART05G24380, OBART03G33470, OBART08G21820, OBART04G15080, OBART09G19250, OBART01G17620, OBART03G35110, OBART03G01060, OBART12G08680, EPlOBAG00000002560, OBART03G01410, OBART12G08570, OBART12G11670, OBART05G23950, OBART08G15750, OBART03G02000, OBART10G02730, OBART02G21030, OBART02G21460, OBART01G36780, OBART11G09440, OBART10G18970, OBART11G07450, OBART01G40410,
OBART08G19760, OBART07G14460, OBART06G17780, OBART03G19350, OBART08G22300, OBART11G11620, OBART11G00500, OBART05G17960, OBART04G30030, OBART01G22440, OBART02G18560, OBART04G02950, OBART07G25510, OBART05G15130, OBART05G10310, OBART01G06680, OBART03G27770, OBART06G14940, OBART07G06370, OBART02G13390, OBART03G09260, EPlOBAG00000001080, OBART02G00210, OBART01G16650, OBART06G26510,
OBART09G03300, OBART08G16820, OBART03G40390, OBART06G17210, OBART04G25360, OBART10G02880, OBART09G13530, OBART03G09350, OBART04G05370, OBART01G45020, OBART09G19330, OBART03G18830, OBART05G02720, OBART08G02510, OBART08G05910, OBART06G24170, OBART02G15840, OBART11G12100, OBART07G05220, OBART05G24610, OBART06G02630, OBART08G07530, EPlOBAG00000002221, OBART11G13790, OBART02G28220,
OBART09G19070, OBART05G03110, OBART05G08850, OBART05G18680, OBART08G05120, OBART03G00390, OBART03G37870, OBART05G27230, OBART03G15100, OBART06G02280, OBART05G26590, OBART10G09260, EPlOBAG00000000247, OBART01G21180, OBART04G23340, OBART01G22990, OBART03G27790, OBART01G00540, OBART04G06080, OBART05G24490, OBART10G10420, OBART03G23960, OBART01G13470, OBART05G25490, OBART07G11940,
OBART12G03590, OBART04G00700, OBART02G31790, OBART02G17740, OBART03G26570, OBART06G02500, OBART02G18520, OBART11G13070, OBART02G15580, OBART07G21310, OBART03G27610, OBART04G30730, OBART03G11770, OBART08G17090, OBART08G00860, OBART09G08880, OBART05G24600, OBART02G28850, EPlOBAG00000002763, OBART08G01850, OBART01G13320, OBART12G19000, OBART11G04740, OBART03G05050, OBART07G04780,
OBART03G14520, OBART06G28210, OBART01G43010, OBART01G09630, OBART06G11240, OBART02G04620, OBART12G05530, OBART01G26690, OBART05G04530, OBART11G02980, OBART10G01380, OBART02G07960, OBART08G17040, OBART03G14680, OBART10G08550, OBART03G39000, OBART10G18990, OBART12G00590, OBART06G21100, OBART08G02440, OBART02G34340, OBART02G19470, EPlOBAG00000000666, OBART04G19980, OBART01G37820,
OBART02G13900, OBART12G11790, OBART02G19580, EPlOBAG00000002334, OBART02G01670, OBART01G28310, OBART01G42710, OBART08G21650, OBART02G38170, OBART07G13260, OBART10G18550, OBART06G27320, OBART06G16030, OBART01G22260, OBART08G10960, EPlOBAG00000000409, OBART10G12150, OBART09G10450, OBART01G26100, OBART06G03970, EPlOBAG00000002659, OBART05G23090, OBART07G22000, OBART05G04770, OBART04G10240,
OBART04G13420, OBART01G07320, OBART12G12580, OBART04G12790, OBART06G12000, OBART09G17780, OBART05G27640, OBART11G02800, OBART08G11890, OBART07G07960, OBART05G02570, OBART07G20970, OBART08G01190, OBART11G23390, OBART06G05450, OBART03G33680, OBART02G08900, OBART06G16440, OBART06G19100, OBART03G08360, OBART02G09010, OBART09G12580, OBART04G06070, OBART02G31190, OBART07G19310,
OBART08G13870, EPlOBAG00000000510, OBART06G13770, OBART03G27730, OBART02G33370, OBART12G02560, OBART03G39390, OBART09G20420, OBART08G13410, OBART12G19830, OBART01G41700, OBART07G17580, OBART10G08570, OBART03G39190, OBART05G02830, OBART05G06690, OBART04G03560, OBART08G23310, OBART02G02800, OBART10G03770, OBART03G06420, EPlOBAG00000000168, OBART07G21200, OBART08G08530, OBART02G08490,
OBART03G04100, OBART02G03780, OBART03G06040, OBART11G16390, OBART12G04630, OBART11G21410, EPlOBAG00000000339, OBART01G20930, OBART05G25440, OBART03G19880, OBART08G02610, OBART07G20920, OBART01G34680, OBART05G11180, EPlOBAG00000002506, OBART12G16920, OBART05G11590, EPlOBAG00000002603, OBART05G09890, OBART09G18790, OBART08G10720, OBART12G02120, OBART05G09020, OBART01G13480, OBART05G03120,
EPlOBAG00000002442, EPlOBAG00000001183, EPlOBAG00000001504, OBART02G15420, OBART01G15170, OBART03G33780, OBART06G26590, OBART01G16000, OBART05G11110, OBART01G17100, OBART02G29440, EPlOBAG00000000883, OBART03G41770, OBART11G10710, OBART02G04270, OBART02G03730, OBART07G13310, OBART03G19600, OBART06G20490, OBART09G19320, OBART06G06870, OBART07G21240, OBART01G00090, OBART03G23780, OBART03G34720,
OBART01G00830, OBART12G06110, OBART02G35850, OBART10G19460, OBART04G21610, OBART07G06260, EPlOBAG00000000629, OBART06G01730, OBART02G04110, OBART08G14060, OBART03G00620, OBART01G34100, OBART02G30430, OBART01G29780, EPlOBAG00000001992, OBART02G15380, OBART05G14400, OBART07G01040, OBART04G17980, OBART06G14800, OBART03G35060, OBART12G19290, OBART12G17340, OBART06G11970, OBART11G09490,
OBART09G18200, OBART12G08930, OBART01G21250, EPlOBAG00000001008, OBART03G12630, OBART04G26630, OBART05G00800, OBART02G17340, OBART04G04770, OBART02G35380, OBART09G04660, OBART08G06060, OBART01G20950, OBART04G22980, OBART04G09920, OBART04G12010, OBART06G03580, OBART03G04830, OBART02G02160, OBART09G18340, OBART06G09530, OBART02G01700, EPlOBAG00000000759, OBART02G15300, OBART06G15650,
OBART05G08760, OBART02G00430, OBART05G00250, OBART07G07400, OBART06G09860, OBART12G08160, EPlOBAG00000000772, OBART08G22760, OBART07G00180, OBART08G07110, EPlOBAG00000001534, EPlOBAG00000001497, OBART09G13260, OBART05G04190, OBART07G07800, OBART01G36910, OBART12G15930, OBART05G13580, OBART04G29960, OBART10G02080, OBART06G15510, OBART06G02970, OBART09G01240, OBART03G40050, OBART03G28050,
OBART05G06810, OBART11G12830, OBART03G12730, OBART05G22090, OBART08G06420, OBART03G19230, OBART08G03770, OBART02G23780, OBART01G19260, OBART01G03250, OBART06G25530, OBART04G18280, OBART11G03740, OBART03G35900, OBART05G04550, OBART03G15290, OBART03G07140, OBART12G15150, OBART03G17990, OBART02G32400, OBART08G02080, OBART02G08940, OBART01G43900, OBART04G29470, OBART09G14800,
OBART01G21320, OBART04G19870, OBART01G39450, OBART09G20030, OBART11G09610, OBART01G04420, OBART01G42490, OBART02G28760, OBART03G07210, EPlOBAG00000001532, OBART12G00350, OBART02G26840, OBART07G01350, OBART03G13350, OBART09G19460, OBART01G02020, OBART02G08760, OBART08G23180, OBART03G40370, OBART11G08070, OBART09G05080, OBART07G02720, OBART07G27170, OBART03G00060, OBART06G18260,
OBART02G07370, OBART05G17360, OBART05G12430, OBART09G03740, OBART10G11530, OBART04G21550, OBART11G01660, OBART06G10980, OBART03G06020, OBART05G27060, OBART02G31450, OBART10G11560, OBART03G36730, OBART01G09800, OBART07G13390, EPlOBAG00000001013, OBART01G15550, OBART06G21530, OBART11G19060, OBART04G16300, OBART07G27380, OBART04G11070, OBART08G09250, OBART03G28870, OBART06G27350,
OBART04G03110, OBART10G08440, OBART10G05870, OBART01G02930, EPlOBAG00000001459, OBART07G14580, OBART12G11990, OBART04G12650, OBART04G22940, OBART02G33480, OBART07G10120, OBART12G12830, OBART06G25150, OBART04G10930, OBART01G39770, OBART01G38630, OBART01G13660, OBART05G02080, OBART02G32350, OBART11G22190, OBART11G01480, OBART10G01770, EPlOBAG00000001962, OBART04G14620, OBART06G26410,
OBART05G17120, OBART02G13260, EPlOBAG00000000343, OBART10G14760, OBART01G33510, OBART12G19620, OBART02G25840, OBART10G15880, EPlOBAG00000002426, OBART08G01550, OBART05G09660, OBART07G15000, OBART12G09770, OBART04G01330, OBART03G33870, OBART02G38050, OBART02G23830, OBART06G12340, OBART07G07840, OBART01G36140, OBART01G17580, OBART07G15920, OBART09G00640, OBART12G18980, OBART09G12780,
OBART02G09410, OBART01G01720, OBART01G05060, OBART09G10950, OBART03G16010, OBART02G11120, OBART03G36220, OBART03G18900, OBART12G06830, OBART02G05190, OBART04G30310, OBART10G07050, OBART04G15600, OBART07G11960, OBART02G21980, OBART03G08670, OBART01G42940, OBART02G04450, OBART09G14120, OBART04G22070, OBART07G18810, OBART11G23240, OBART06G26600, OBART03G37480, OBART01G33560,
OBART07G05630, OBART04G12220, OBART10G13440, OBART03G37810, OBART05G19740, OBART08G04200, OBART01G25210, OBART08G06480, OBART03G05240, OBART09G15250, EPlOBAG00000000178, OBART10G08950, OBART11G15260, OBART04G17500, OBART06G18820, OBART05G27040, OBART01G17510, OBART10G13110, OBART02G14820, OBART03G33100, OBART04G25230, EPlOBAG00000001201, OBART01G17440, OBART07G03350, OBART06G25030,
OBART01G34230, OBART07G15930, OBART02G01730, OBART01G08170, OBART10G19340, OBART11G16220, OBART03G39480, OBART09G07440, OBART01G23230, OBART05G11330, OBART06G08320, OBART06G28140, OBART06G19900, OBART11G05800, OBART09G02920, OBART04G20460, OBART07G16830, OBART12G12780, OBART04G02630, OBART05G02030, OBART07G21500, OBART01G37690, OBART08G04790, EPlOBAG00000002308, OBART04G27120,
OBART06G07270, OBART07G12430, OBART09G01110, OBART06G21120, OBART03G26670, OBART02G23070, OBART07G05310, OBART01G15280, OBART03G16790, OBART07G19830, OBART05G02350, OBART06G13530, OBART05G05880, OBART09G04270, OBART07G24230, OBART10G19610, OBART08G22740, OBART08G12400, OBART11G23820, OBART10G01500, OBART03G08550, OBART04G04590, OBART02G06450, OBART02G19430, OBART01G21390,
OBART06G03920, OBART12G16950, OBART07G13290, OBART01G45430, OBART11G16620, OBART02G08650, EPlOBAG00000001190, OBART01G27430, OBART07G02240, OBART02G25000, OBART03G24000, OBART02G32330, OBART06G07320, OBART06G00870, OBART04G17100, OBART11G05000, OBART12G12050, OBART07G00470, OBART12G18580, OBART06G26350, OBART09G02160, OBART05G23650, OBART04G02080, OBART03G10030, OBART08G14500,
OBART07G25190, OBART04G06660, OBART02G29020, OBART08G02590, OBART08G15520, OBART07G27100, OBART05G06950, OBART03G00200, OBART09G03910, OBART01G06750, OBART02G38500, OBART09G14990, OBART12G14680, OBART10G12520, OBART02G00170, OBART02G25800, OBART06G09940, OBART09G05490, OBART05G01540, OBART02G19050, OBART02G04870, OBART07G03680, OBART06G07680, OBART12G19310, OBART03G09170,
OBART05G04150, OBART05G03770, OBART04G27620, EPlOBAG00000002406, OBART05G12550, OBART05G25430, OBART01G14810, OBART03G16890, OBART03G10980, OBART01G04820, OBART04G21420, OBART06G12930, OBART06G00260, OBART05G27620, OBART11G01500, OBART05G05510, OBART07G10510, OBART01G15310, OBART10G12610, OBART06G27080, OBART03G17700, OBART10G18340, OBART01G32970, OBART04G04060, OBART06G26920,
OBART01G12620, OBART06G06000, OBART11G11690, OBART04G01980, OBART07G26790, OBART05G18390, OBART11G04150, OBART11G11580, OBART04G08190, OBART01G08390, OBART02G02450, OBART07G15790, OBART12G00080, OBART05G24200, OBART05G24810, OBART04G20630, OBART02G08000, OBART11G08540, OBART11G03150, OBART02G23770, OBART12G13980, OBART05G08840, OBART06G23760, OBART09G20020, OBART03G23100,
OBART11G00080, OBART02G00970, OBART07G21920, OBART04G29170, OBART04G09980, OBART10G01510, EPlOBAG00000001879, OBART02G00810, OBART09G10540, OBART09G06550, EPlOBAG00000002125, OBART02G14910, OBART10G06950, OBART07G25410, OBART08G12030, OBART09G06230, OBART03G17410, OBART04G25990, OBART01G06980, OBART11G07070, OBART07G04510, OBART02G23010, OBART04G14460, OBART11G10690, EPlOBAG00000000622,
OBART10G10510, OBART03G27170, OBART09G17710, OBART06G08680, OBART03G06800, OBART02G04130, OBART04G19470, OBART10G04250, OBART01G31650, EPlOBAG00000002754, OBART12G14230, OBART05G05170, OBART01G44130, OBART02G36090, OBART06G11540, OBART05G15590, OBART12G04250, OBART03G17300, OBART04G11830, OBART06G01640, OBART01G12050, OBART01G23740, OBART05G10220, OBART12G02930, OBART08G01330,
OBART04G17570, EPlOBAG00000002348, OBART01G12240, OBART03G28560, OBART01G25680, OBART11G14460, OBART05G15540, OBART11G03340, OBART07G01260, OBART02G06320, OBART01G05600, OBART03G40730, OBART07G04300, OBART12G13380, OBART02G25030, OBART04G04980, OBART08G04120, OBART11G22140, OBART03G19280, OBART05G25680, OBART01G32580, OBART01G17550, OBART08G22370, OBART01G19610, OBART03G24880,
EPlOBAG00000001111, OBART02G08850, OBART04G19040, OBART05G06650, OBART01G42290, EIF6, EPlOBAG00000002149, OBART03G38030, OBART07G00830, OBART03G10560, OBART11G02110, OBART08G08120, OBART06G25040, OBART08G21430, OBART06G20670, OBART05G06780, EPlOBAG00000000453, OBART05G10030, OBART12G01680, OBART06G23010, OBART01G37120, OBART03G05670, OBART11G00030, OBART05G01300, OBART11G18840,
OBART05G12970, OBART12G17550, OBART06G27260, OBART11G11220, OBART03G41490, OBART04G00130, OBART08G01140, OBART01G35070, OBART09G02880, OBART02G20990, EPlOBAG00000000566, OBART06G17490, EPlOBAG00000002257, OBART06G13920, OBART01G00570, OBART11G19380, OBART07G09060, OBART02G18170, EPlOBAG00000000161, PFK, OBART01G18980, OBART10G16580, OBART05G02910, OBART09G09320, OBART03G25440,
OBART04G07790, OBART08G15450, OBART08G19920, OBART01G01330, OBART01G26580, OBART09G19850, OBART06G19000, OBART03G41550, OBART04G04240, OBART02G24260, OBART01G29330, EPlOBAG00000002698, OBART02G19630, OBART03G19950, OBART11G15290, OBART03G30080, OBART09G04630, OBART03G17650, OBART06G26700, OBART10G04580, OBART11G21580, OBART06G20870, OBART09G13740, OBART03G38750, OBART02G29350,
OBART01G25450, OBART04G05550, OBART05G16210, EPlOBAG00000002689, OBART08G21760, OBART06G27280, OBART02G09780, OBART11G07100, OBART01G23090, EPlOBAG00000002088, OBART04G01720, OBART01G38800, OBART05G00850, OBART05G22120, OBART03G08400, OBART01G00060, OBART02G22460, OBART05G05260, OBART08G19280, OBART02G20840, OBART06G10510, OBART02G33450, OBART01G42090, EPlOBAG00000001346, OBART11G03130,
OBART06G20300, OBART11G17640, OBART12G19110, EPlOBAG00000002275, OBART06G02120, OBART02G38160, OBART11G14840, OBART03G20760, OBART09G15340, OBART04G18930, OBART08G14040, OBART09G08240, OBART09G01290, OBART05G20950, OBART05G24510, OBART12G15070, OBART09G17280, OBART02G17160, OBART04G15510, OBART05G19270, OBART01G17860, OBART08G03240, OBART03G20420, OBART07G23540, OBART02G12340,
OBART11G04950, OBART07G23360, OBART07G23230, OBART11G09160, OBART11G01950, OBART06G14680, OBART07G01750, OBART04G04420, OBART07G13160, OBART06G13900, EPlOBAG00000002723, OBART01G40510, OBART09G17060, OBART07G10180, OBART07G13420, EPlOBAG00000000241, OBART02G32580, OBART07G11460, OBART09G10840, OBART03G22900, OBART07G21760, OBART02G37170, OBART10G02450, OBART07G06320, OBART06G21290,
OBART03G00260, OBART01G38950, OBART03G30420, OBART03G11680, OBART05G25520, OBART07G08790, OBART10G07710, OBART10G01580, OBART02G32060, OBART07G23380, OBART03G07420, OBART02G35720, OBART12G08640, OBART02G15040, OBART11G10580, OBART09G14360, OBART05G25840, OBART09G20480, OBART04G12060, OBART01G33750, OBART02G36600, OBART08G07910, OBART01G32530, OBART10G13930, OBART04G03080,
OBART07G03170, OBART07G11380, OBART06G14310, OBART03G32960, OBART08G03300, OBART07G07520, EPlOBAG00000002371, OBART05G02390, EPlOBAG00000000974, OBART01G00490, OBART10G16090, OBART10G04730, OBART08G20870, OBART03G26750, OBART09G11530, OBART09G10910, EPlOBAG00000002235, OBART04G10990, OBART10G07600, OBART07G02230, OBART03G08880, OBART05G14060, OBART10G17570, OBART06G13620, OBART02G28990,
OBART03G39630, OBART02G00420, OBART05G25830, OBART01G23190, OBART10G00290, OBART07G15500, OBART05G03960, OBART01G22460, OBART11G04260, OBART03G26080, OBART03G26850, OBART01G08060, OBART06G25510, OBART08G03360, OBART11G03310, OBART01G17010, OBART07G03710, EPlOBAG00000002601, OBART11G09110, OBART03G12360, OBART05G19170, OBART02G36560, OBART10G12880, OBART12G18670, OBART10G13710,
OBART01G29670, OBART09G17160, OBART09G06460, OBART07G04960, OBART01G09400, OBART04G05850, OBART01G44020, OBART03G17920, OBART05G00340, OBART10G00080, OBART01G27360, OBART01G44090, EPlOBAG00000000491, OBART03G20520, OBART05G05840, OBART11G16160, OBART08G22690, OBART09G10870, OBART06G16210, EPlOBAG00000000119, OBART01G08600, OBART08G02110, EPlOBAG00000002387, OBART02G01020, OBART03G17720,
OBART11G15360, OBART02G03720, OBART06G06220, OBART05G06310, OBART10G19640, OBART06G13000, OBART07G21460, OBART06G06750, EPlOBAG00000001342, EPlOBAG00000002533, OBART10G17260, OBART11G21870, OBART11G06140, OBART03G04360, OBART11G05650, OBART01G09160, OBART03G13030, OBART08G16120, OBART04G04190, OBART12G00600, OBART08G13220, OBART06G11360, OBART09G01100, OBART01G43060, OBART06G06690,
OBART02G07310, OBART07G01780, OBART11G10440, OBART03G34030, OBART01G25900, OBART10G07390, OBART03G19260, OBART10G15480, OBART01G10640, OBART06G16870, OBART10G09060, OBART01G19670, OBART08G06290, OBART01G25470, OBART02G01440, OBART02G25540, OBART04G14360, CYP-1, OBART05G09500, OBART09G19880, EPlOBAG00000002346, EPlOBAG00000000458, EPlOBAG00000001867, OBART03G28920, OBART05G27940,
EPlOBAG00000002204, OBART01G27610, OBART03G27760, OBART02G00410, OBART05G15480, OBART01G00230, OBART01G14070, OBART12G04170, OBART04G22600, OBART04G02330, OBART01G38180, OBART02G22640, OBART04G11170, OBART01G34380, OBART11G21570, OBART02G07490, OBART02G16630, OBART01G30110, OBART11G07980, OBART06G14670, OBART02G21350, OBART06G09110, OBART02G34690, OBART03G03260, OBART06G27670,
EPlOBAG00000002105, OBART11G10810, OBART12G09150, OBART06G18930, OBART09G00230, OBART11G08880, badh1, OBART07G01680, OBART08G06940, EPlOBAG00000002385, OBART12G13250, OBART01G18830, OBART09G08320, OBART09G01600, OBART03G10800, OBART03G02090, EPlOBAG00000000471, OBART08G07470, EPlOBAG00000001288, OBART01G25440, OBART04G06720, OBART12G06860, OBART03G15200, OBART05G19260, OBART03G31180,
OBART07G03790, OBART02G11910, OBART08G07570, OBART01G34870, OBART09G00860, OBART06G05150, OBART04G08470, OBART01G05150, OBART11G11520, OBART11G14820, OBART03G38010, OBART01G00620, OBART02G36620, OBART01G29630, OBART10G11900, OBART08G08380, OBART04G18320, OBART05G01330, EPlOBAG00000002296, OBART07G26100, OBART07G10200, OBART06G13520, OBART02G17450, OBART01G12760, OBART02G15620,
OBART06G12880, OBART07G05210, OBART03G26240, OBART05G13260, OBART10G03020, OBART10G10180, OBART11G19710, OBART02G14030, OBART08G18850, OBART01G12550, OBART07G08040, OBART01G11530, OBART02G09810, OBART02G01510, OBART12G11420, OBART06G10120, EPlOBAG00000001923, OBART12G05400, OBART12G05940, OBART03G19250, OBART05G00350, OBART04G01530, OBART12G06190, OBART07G03890, OBART10G08710,
OBART07G22900, OBART12G19140, OBART06G21340, OBART01G38870, OBART08G21680, OBART11G13110, EPlOBAG00000000064, OBART10G15580, OBART03G34230, OBART03G26140, OBART12G16960, OBART01G08090, OBART02G18260, OBART10G14240, OBART03G17450, OBART07G01700, OBART06G01400, OBART02G16160, OBART10G14740, OBART05G17890, OBART12G12020, OBART07G04830, OBART05G04110, OBART12G19800, OBART01G11590,
OBART02G21740, OBART01G03430, OBART01G23420, OBART03G20890, OBART06G07060, OBART08G20780, OBART01G02070, OBART02G03650, OBART04G12550, OBART11G00280, OBART10G04830, OBART04G21220, EPlOBAG00000002127, OBART11G04320, OBART05G18840, OBART09G10460, OBART02G02270, OBART10G08030, OBART01G23940, OBART04G14030, OBART08G21070, OBART03G14030, OBART03G05180, OBART06G00210, OBART04G30270,
OBART08G20310, OBART07G06420, OBART09G05700, OBART01G17630, OBART02G35900, OBART01G21010, OBART02G13610, OBART01G34610, OBART03G15670, OBART04G30600, OBART04G00720, EPlOBAG00000001381, OBART08G10550, OBART03G14000, OBART05G22700, OBART08G01440, OBART01G18550, OBART07G21880, OBART04G08610, OBART11G10650, OBART04G14760, OBART03G25350, OBART12G07310, OBART04G11050, EPlOBAG00000002803,
OBART07G06790, OBART02G08800, OBART03G35050, OBART10G00490, OBART08G01790, OBART02G07930, OBART09G06150, OBART02G12390, OBART09G06240, EPlOBAG00000002806, OBART06G10810, OBART08G07340, OBART09G17410, OBART08G09670, OBART09G02050, OBART04G14040, OBART01G42600, OBART03G37320, OBART12G12840, OBART03G39310, OBART09G05500, OBART05G22840, OBART02G35530, OBART05G06390, OBART05G05750,
OBART10G07100, OBART06G13320, OBART12G09620, OBART05G26540, OBART12G19300, OBART11G01090, EPlOBAG00000002180, OBART03G27660, OBART01G33650, OBART12G14650, OBART01G11570, OBART01G16720, OBART08G23510, OBART03G11930, OBART03G09510, OBART02G00940, OBART11G13810, OBART04G16550, OBART02G17850, OBART08G19860, OBART01G10440, EPlOBAG00000002791, OBART06G26670, OBART06G07830, OBART06G15500,
OBART07G22670, OBART01G19590, EPlOBAG00000000078, OBART02G17370, OBART03G08520, OBART02G21070, OBART01G44790, OBART01G34880, OBART10G17470, OBART07G08440, OBART02G07590, OBART05G11970, OBART08G11580, OBART01G30550, EPlOBAG00000000186, OBART05G20100, OBART02G11770, OBART01G11580, OBART08G05180, OBART06G20290, OBART01G34790, OBART02G12540, OBART05G00390, OBART07G05460, OBART05G06860,
OBART02G07880, OBART04G01550, OBART01G43050, OBART10G09200, OBART10G09410, OBART02G32870, OBART04G13710, OBART04G27250, EPlOBAG00000001359, OBART12G06160, EPlOBAG00000001138, OBART05G23830, OBART01G38510, OBART03G10080, OBART05G27240, OBART03G03310, OBART09G03790, OBART06G27800, OBART04G21920, OBART03G06500, OBART01G43810, OBART02G17080, EPlOBAG00000000696, OBART04G24760, OBART11G03490,
OBART05G19470, OBART01G34490, OBART04G19920, OBART02G37660, OBART05G17180, EPlOBAG00000002157, OBART01G05200, OBART09G11540, OBART12G04770, OBART05G14760, EPlOBAG00000000076, OBART04G02490, OBART11G20840, OBART10G15870, OBART04G03470, OBART08G04240, OBART02G08610, OBART03G22890, OBART03G08870, OBART01G22180, OBART02G25610, OBART05G25880, OBART01G28570, OBART03G38960, OBART12G18350,
OBART08G17620, OBART02G04050, OBART08G16670, OBART11G21030, OBART02G38570, OBART03G17500, OBART11G03350, OBART08G20560, OBART02G12670, OBART01G18340, OBART03G17710, OBART12G12260, OBART07G23560, OBART01G11890, OBART04G05980, OBART02G10500, OBART03G05010, OBART03G21970, EPlOBAG00000001976, OBART01G18970, OBART12G18220, OBART05G07800, OBART10G00960, OBART08G00250, OBART06G13280,
OBART01G09770, OBART10G08760, OBART12G16180, OBART09G00420, OBART09G04930, OBART02G28240, OBART08G03060, OBART10G00560, OBART12G08740, OBART08G01250, OBART01G05950, OBART08G05230, OBART01G39620, OBART11G00900, OBART01G14440, EPlOBAG00000000810, OBART06G21740, OBART06G25660, OBART05G16850, OBART08G04150, OBART09G06740, OBART12G16310, OBART05G16110, OBART09G10440, OBART07G24460,
OBART09G07570, OBART06G21780, OBART10G01480, OBART01G27730, OBART07G16250, OBART02G38530, OBART03G20790, OBART07G02330, EPlOBAG00000001458, OBART07G16870, OBART09G07400, OBART05G04380, OBART02G01740, OBART07G05550, OBART07G25790, OBART07G00800, EPlOBAG00000000526, OBART02G38420, OBART01G26750, EPlOBAG00000000709, OBART10G18370, OBART01G28820, OBART07G03760, OBART03G30150, OBART06G26990,
OBART02G28390, OBART06G00520, OBART07G27280, OBART02G38090, OBART08G00700, OBART05G20360, OBART02G27640, OBART03G20540, OBART05G07040, OBART04G02640, OBART09G02790, OBART05G00990, OBART08G03670, OBART03G21990, OBART04G01660, OBART05G06540, OBART07G08780, OBART09G12480, OBART07G26450, OBART10G14710, OBART12G09040, OBART07G02630, OBART05G14250, OBART01G15060, OBART04G11370,
OBART09G18020, EPlOBAG00000002380, OBART06G23910, OBART07G13660, OBART04G27900, OBART06G16790, OBART11G04480, OBART03G23040, OBART02G26660, OBART07G18220, OBART08G08700, OBART10G08920, EPlOBAG00000002134, OBART03G14820, OBART01G04700, OBART03G22250, OBART02G02700, OBART06G03000, OBART03G24890, OBART11G09120, OBART02G00710, OBART05G06660, OBART01G14230, OBART09G09110, OBART08G19560
